Pathway: Fatty acid elongation - Solea senegalensis (Senegalese sole)
KEGG pathway ssen00062
Organism: Solea senegalensis (Senegalese sole) (Eukaryotes > Animals > Fishes > other Teleostei)
The steps and any description are KEGG's general ones. This genome's genes are matched to them by orthology.
Class: Metabolism > Lipid metabolism

[Fatty acid elongation in mitochondria (module M00085, complete in this genome)]
(1) Acyl-CoA + Acetyl-CoA => 3-Oxoacyl-CoA. Acyl-CoA + Acetyl-CoA <=> CoA + 3-Oxoacyl-CoA (R00391, EC 2.3.1.16). Catalysed by acetyl-CoA acyltransferase 2: acaa2 (122769394); acetyl-CoA acyltransferase: hadhb (122784600).
(2) 3-Oxoacyl-CoA <=> (3S)-3-Hydroxyacyl-CoA. (3S)-3-Hydroxyacyl-CoA + NAD+ <=> 3-Oxoacyl-CoA + NADH + H+ (R01778, EC 1.1.1.211, 1.1.1.35). Catalysed by 3-hydroxyacyl-CoA dehydrogenase: hadh (122770863); enoyl-CoA hydratase / long-chain 3-hydroxyacyl-CoA dehydrogenase: hadhab (122783282).
(3) (3S)-3-Hydroxyacyl-CoA <=> trans-2,3-Dehydroacyl-CoA. (3S)-3-Hydroxyacyl-CoA <=> trans-2,3-Dehydroacyl-CoA + H2O (R02685, EC 4.2.1.17). Catalysed by enoyl-CoA hydratase: echs1 (122781989); enoyl-CoA hydratase / long-chain 3-hydroxyacyl-CoA dehydrogenase: hadhab.
(4) trans-2,3-Dehydroacyl-CoA => Acyl-CoA. Acyl-CoA + NADP+ <=> trans-2,3-Dehydroacyl-CoA + NADPH + H+ (R07162, EC 1.3.1.38). Catalysed by mitochondrial enoyl-[acyl-carrier protein] reductase / trans-2-enoyl-CoA reductase: mecr (122774710).
(5) From the substrate of step 1: Butanoyl-CoA + Acetyl-CoA => 3-Oxohexanoyl-CoA. Acetyl-CoA + Butanoyl-CoA <=> CoA + 3-Oxohexanoyl-CoA (R01177, EC 2.3.1.16). Catalysed by acetyl-CoA acyltransferase 2: acaa2; acetyl-CoA acyltransferase: hadhb.
(6) 3-Oxohexanoyl-CoA <=> (S)-Hydroxyhexanoyl-CoA. (S)-Hydroxyhexanoyl-CoA + NAD+ <=> 3-Oxohexanoyl-CoA + NADH + H+ (R04748, EC 1.1.1.211, 1.1.1.35). Catalysed by 3-hydroxyacyl-CoA dehydrogenase: hadh; enoyl-CoA hydratase / long-chain 3-hydroxyacyl-CoA dehydrogenase: hadhab.
(7) (S)-Hydroxyhexanoyl-CoA <=> trans-Hex-2-enoyl-CoA. (S)-Hydroxyhexanoyl-CoA <=> trans-Hex-2-enoyl-CoA + H2O (R04749, EC 4.2.1.17). Catalysed by enoyl-CoA hydratase: echs1; enoyl-CoA hydratase / long-chain 3-hydroxyacyl-CoA dehydrogenase: hadhab.
(8) trans-Hex-2-enoyl-CoA => Hexanoyl-CoA. trans-Hex-2-enoyl-CoA + NADPH + H+ <=> Hexanoyl-CoA + NADP+ (R06985, EC 1.3.1.38). Catalysed by mitochondrial enoyl-[acyl-carrier protein] reductase / trans-2-enoyl-CoA reductase: mecr.
(9) Hexanoyl-CoA + Acetyl-CoA => 3-Oxooctanoyl-CoA. Hexanoyl-CoA + Acetyl-CoA <=> CoA + 3-Oxooctanoyl-CoA (R04747, EC 2.3.1.16). Catalysed by acetyl-CoA acyltransferase 2: acaa2; acetyl-CoA acyltransferase: hadhb.
(10) 3-Oxooctanoyl-CoA <=> (S)-3-Hydroxyoctanoyl-CoA. (S)-3-Hydroxyoctanoyl-CoA + NAD+ <=> 3-Oxooctanoyl-CoA + NADH + H+ (R04745, EC 1.1.1.211, 1.1.1.35). Catalysed by 3-hydroxyacyl-CoA dehydrogenase: hadh; enoyl-CoA hydratase / long-chain 3-hydroxyacyl-CoA dehydrogenase: hadhab.
(11) (S)-3-Hydroxyoctanoyl-CoA <=> trans-Oct-2-enoyl-CoA. (S)-3-Hydroxyoctanoyl-CoA <=> trans-Oct-2-enoyl-CoA + H2O (R04746, EC 4.2.1.17). Catalysed by enoyl-CoA hydratase: echs1; enoyl-CoA hydratase / long-chain 3-hydroxyacyl-CoA dehydrogenase: hadhab.
(12) trans-Oct-2-enoyl-CoA => Octanoyl-CoA. Octanoyl-CoA + NADP+ <=> trans-Oct-2-enoyl-CoA + NADPH + H+ (R03776, EC 1.3.1.38). Catalysed by mitochondrial enoyl-[acyl-carrier protein] reductase / trans-2-enoyl-CoA reductase: mecr.
(13) Octanoyl-CoA + Acetyl-CoA => 3-Oxodecanoyl-CoA. Octanoyl-CoA + Acetyl-CoA <=> CoA + 3-Oxodecanoyl-CoA (R03778, EC 2.3.1.16). Catalysed by acetyl-CoA acyltransferase 2: acaa2; acetyl-CoA acyltransferase: hadhb.
(14) 3-Oxodecanoyl-CoA <=> (S)-Hydroxydecanoyl-CoA. (S)-Hydroxydecanoyl-CoA + NAD+ <=> 3-Oxodecanoyl-CoA + NADH + H+ (R04743, EC 1.1.1.211, 1.1.1.35). Catalysed by 3-hydroxyacyl-CoA dehydrogenase: hadh; enoyl-CoA hydratase / long-chain 3-hydroxyacyl-CoA dehydrogenase: hadhab.
(15) (S)-Hydroxydecanoyl-CoA <=> trans-Dec-2-enoyl-CoA. (S)-Hydroxydecanoyl-CoA <=> trans-Dec-2-enoyl-CoA + H2O (R04744, EC 4.2.1.17). Catalysed by enoyl-CoA hydratase: echs1; enoyl-CoA hydratase / long-chain 3-hydroxyacyl-CoA dehydrogenase: hadhab.
(16) trans-Dec-2-enoyl-CoA => Decanoyl-CoA. Decanoyl-CoA + NADP+ <=> trans-Dec-2-enoyl-CoA + NADPH + H+ (R04753, EC 1.3.1.38). Catalysed by mitochondrial enoyl-[acyl-carrier protein] reductase / trans-2-enoyl-CoA reductase: mecr.
(17) Decanoyl-CoA + Acetyl-CoA => 3-Oxododecanoyl-CoA. Decanoyl-CoA + Acetyl-CoA <=> CoA + 3-Oxododecanoyl-CoA (R04742, EC 2.3.1.16). Catalysed by acetyl-CoA acyltransferase 2: acaa2; acetyl-CoA acyltransferase: hadhb.
(18) 3-Oxododecanoyl-CoA <=> (S)-3-Hydroxydodecanoyl-CoA. (S)-3-Hydroxydodecanoyl-CoA + NAD+ <=> 3-Oxododecanoyl-CoA + NADH + H+ (R04741, EC 1.1.1.211, 1.1.1.35). Catalysed by 3-hydroxyacyl-CoA dehydrogenase: hadh; enoyl-CoA hydratase / long-chain 3-hydroxyacyl-CoA dehydrogenase: hadhab.
(19) (S)-3-Hydroxydodecanoyl-CoA <=> 2-trans-Dodecenoyl-CoA. (S)-3-Hydroxydodecanoyl-CoA <=> 2-trans-Dodecenoyl-CoA + H2O (R04170, EC 4.2.1.17). Catalysed by enoyl-CoA hydratase: echs1; enoyl-CoA hydratase / long-chain 3-hydroxyacyl-CoA dehydrogenase: hadhab.
(20) 2-trans-Dodecenoyl-CoA => Lauroyl-CoA. Lauroyl-CoA + NADP+ <=> 2-trans-Dodecenoyl-CoA + NADPH + H+ (R03856, EC 1.3.1.38). Catalysed by mitochondrial enoyl-[acyl-carrier protein] reductase / trans-2-enoyl-CoA reductase: mecr.
(21) Lauroyl-CoA + Acetyl-CoA => 3-Oxotetradecanoyl-CoA. Lauroyl-CoA + Acetyl-CoA <=> CoA + 3-Oxotetradecanoyl-CoA (R03858, EC 2.3.1.16). Catalysed by acetyl-CoA acyltransferase 2: acaa2; acetyl-CoA acyltransferase: hadhb.
(22) 3-Oxotetradecanoyl-CoA <=> (S)-3-Hydroxytetradecanoyl-CoA. (S)-3-Hydroxytetradecanoyl-CoA + NAD+ <=> 3-Oxotetradecanoyl-CoA + NADH (R04739, EC 1.1.1.211, 1.1.1.35). Catalysed by 3-hydroxyacyl-CoA dehydrogenase: hadh; enoyl-CoA hydratase / long-chain 3-hydroxyacyl-CoA dehydrogenase: hadhab.
(23) (S)-3-Hydroxytetradecanoyl-CoA <=> trans-Tetradec-2-enoyl-CoA. (S)-3-Hydroxytetradecanoyl-CoA <=> trans-Tetradec-2-enoyl-CoA + H2O (R04740, EC 4.2.1.17). Catalysed by enoyl-CoA hydratase: echs1; enoyl-CoA hydratase / long-chain 3-hydroxyacyl-CoA dehydrogenase: hadhab.
(24) trans-Tetradec-2-enoyl-CoA => Tetradecanoyl-CoA. Tetradecanoyl-CoA + NADP+ <=> trans-Tetradec-2-enoyl-CoA + NADPH + H+ (R03989, EC 1.3.1.38). Catalysed by mitochondrial enoyl-[acyl-carrier protein] reductase / trans-2-enoyl-CoA reductase: mecr.
(25) Tetradecanoyl-CoA + Acetyl-CoA => 3-Oxopalmitoyl-CoA. Tetradecanoyl-CoA + Acetyl-CoA <=> CoA + 3-Oxopalmitoyl-CoA (R03991, EC 2.3.1.16). Catalysed by acetyl-CoA acyltransferase 2: acaa2; acetyl-CoA acyltransferase: hadhb.
(26) 3-Oxopalmitoyl-CoA <=> (S)-3-Hydroxyhexadecanoyl-CoA. (S)-3-Hydroxyhexadecanoyl-CoA + NAD+ <=> 3-Oxopalmitoyl-CoA + NADH + H+ (R04737, EC 1.1.1.211, 1.1.1.35). Catalysed by 3-hydroxyacyl-CoA dehydrogenase: hadh; enoyl-CoA hydratase / long-chain 3-hydroxyacyl-CoA dehydrogenase: hadhab.
(27) (S)-3-Hydroxyhexadecanoyl-CoA <=> trans-Hexadec-2-enoyl-CoA. (S)-3-Hydroxyhexadecanoyl-CoA <=> trans-Hexadec-2-enoyl-CoA + H2O (R04738, EC 4.2.1.17). Catalysed by enoyl-CoA hydratase: echs1; enoyl-CoA hydratase / long-chain 3-hydroxyacyl-CoA dehydrogenase: hadhab.
(28) trans-Hexadec-2-enoyl-CoA => Palmitoyl-CoA. Palmitoyl-CoA + NADP+ <=> trans-Hexadec-2-enoyl-CoA + NADPH + H+ (R01278, EC 1.3.1.38). Catalysed by mitochondrial enoyl-[acyl-carrier protein] reductase / trans-2-enoyl-CoA reductase: mecr.

[Further reactions]
* Palmitoyl-CoA => Hexadecanoic acid. Palmitoyl-CoA + H2O <=> CoA + Hexadecanoic acid (R01274, EC 3.1.2.2, 3.1.2.22). Catalysed by acyl-coenzyme A thioesterase 1/2/4: 122757970, acot20 (122783883); palmitoyl-protein thioesterase: 122774490, ppt1 (122786114), ppt2b (122786936); acyl-coenzyme A thioesterase 7: acot7 (122776596), 122785260.
* Malonyl-CoA + Very-long-chain acyl-CoA => Very-long-chain 3-oxoacyl-CoA. Very-long-chain acyl-CoA + Malonyl-CoA <=> Very-long-chain 3-oxoacyl-CoA + CO2 + CoA (R10825, EC 2.3.1.199). Catalysed by elongation of very long chain fatty acids protein 6: 122759585, elovl6 (122778695), elovl6l (122781844); elongation of very long chain fatty acids protein 5: elovl5 (122781485); elongation of very long chain fatty acids protein 1: elovl1a (122778365), elovl1b (122781283); elongation of very long chain fatty acids protein 4: 122775095, elovl8b (122780891), 122783916; elongation of very long chain fatty acids protein 7: elovl7a (122770181).
* Very-long-chain 3-oxoacyl-CoA => Very-long-chain (3R)-3-hydroxyacyl-CoA. Very-long-chain (3R)-3-hydroxyacyl-CoA + NADP+ <=> Very-long-chain 3-oxoacyl-CoA + NADPH + H+ (R10826, EC 1.1.1.330). Catalysed by 17beta-estradiol 17-dehydrogenase / very-long-chain 3-oxoacyl-CoA reductase: hsd17b12b (122772712), hsd17b12a (122776505), hsd20b2 (122779464).
* Very-long-chain (3R)-3-hydroxyacyl-CoA => Very-long-chain trans-2,3-dehydroacyl-CoA. Very-long-chain (3R)-3-hydroxyacyl-CoA <=> Very-long-chain trans-2,3-dehydroacyl-CoA + H2O (R10827, EC 4.2.1.134). Catalysed by very-long-chain (3R)-3-hydroxyacyl-CoA dehydratase: hacd2 (122765320), hacd4 (122766861), 122772320, hacd3 (122775646), hacd1 (122781287).
* Very-long-chain trans-2,3-dehydroacyl-CoA => Long-chain acyl-CoA. Very-long-chain acyl-CoA + NADP+ <=> Very-long-chain trans-2,3-dehydroacyl-CoA + NADPH + H+ (R10828, EC 1.3.1.93). Catalysed by very-long-chain enoyl-CoA reductase: tecrb (122771204), tecrl2a (122772526), tecra (122785720).
* Long-chain acyl-CoA => Long-chain fatty acid. Long-chain acyl-CoA + H2O <=> Long-chain fatty acid + CoA (R09450, EC 3.1.2.2). Catalysed by acyl-coenzyme A thioesterase 1/2/4: 122757970, acot20; acyl-coenzyme A thioesterase THEM4: them4 (122774205); acyl-coenzyme A thioesterase 7: acot7, 122785260; acyl-coenzyme A thioesterase MBLAC2: mblac2 (122769556).

[Modules complete in this genome]
* Fatty acid elongation in endoplasmic reticulum (M00415)
* Fatty acid elongation in mitochondria (M00085)
